Organism: Oryza sativa Japonica Group. PlantSEED functional roles with their genes and reactions; genes were assigned by protein similarity to curated Arabidopsis enzymes.

Glucose-1-phosphate adenylyltransferase (EC 2.7.7.27)
  genes: LOC_Os07g13980.1, LOC_Os05g50380.1, LOC_Os01g44220.2, LOC_Os09g12660.1, LOC_Os08g25734.1, LOC_Os03g52460.1
  ATP + H+ + Glucose-1-phosphate <=> PPi + ADPglucose
Starch synthase, ADP-glucose transglucosylase (EC 2.4.1.21)
  genes: LOC_Os06g06560.1, LOC_Os02g51070.1, LOC_Os06g12450.1, LOC_Os10g30156.1, LOC_Os04g53310.1, LOC_Os08g09230.1, LOC_Os01g52250.1, LOC_Os05g45720.1, LOC_Os07g22930.3, LOC_Os06g04200.3
  ADP => ADPglucose
Phosphoglucomutase (EC 5.4.2.2)
  genes: LOC_Os03g50480.1, LOC_Os10g11140.1
  Glucose-1-phosphate <=> alpha-D-Glucose 6-phosphate
Glucose-6-phosphate isomerase (EC 5.3.1.9)
  genes: LOC_Os09g29070.1, LOC_Os08g37380.2, LOC_Os03g56460.1, LOC_Os06g14510.3
  beta-D-Glucose 6-phosphate <=> D-fructose-6-phosphate
  alpha-D-Glucose 6-phosphate <=> beta-D-Fructose 6-phosphate
1,4-alpha-glucan (starch) branching enzyme, GH-13-type (EC 2.4.1.18)
  genes: LOC_Os06g26234.1, LOC_Os06g51084.1, LOC_Os02g32660.1
  1-4-alpha-D-Glucan <=> Starch

PlantSEED subsystem: Starch biosynthesis.
Class: Carbohydrates
MetaCyc pathways covered: starch biosynthesis